Pathway: DNA replication - Empedobacter brevis
KEGG pathway ebv03030
Organism: Empedobacter brevis (Prokaryotes > Bacteria > Bacteroidota > Empedobacter)
Projected from a reference pathway through KEGG orthologs, so not all of it need apply to this organism.
Class: Genetic Information Processing > Replication and repair

Genes
* F0358_08415: DNA polymerase III subunit epsilon [K02342; EC 2.7.7.7]
* F0358_12595: 3'-5' exonuclease [K02342; EC 2.7.7.7]
* F0358_12690: 3'-5' exonuclease [K02342; EC 2.7.7.7]
* dnaE (F0358_02845): DNA polymerase III subunit alpha [K02337; EC 2.7.7.7]
* dnaX (F0358_07315): DNA polymerase III subunit gamma/tau [K02343; EC 2.7.7.7]
* F0358_03825: AAA family ATPase [K02341; EC 2.7.7.7]
* holA (F0358_10175): DNA polymerase III subunit delta [K02340; EC 2.7.7.7]
* dnaN (F0358_01285): DNA polymerase III subunit beta [K02338; EC 2.7.7.7]
* dnaB (F0358_16940): replicative DNA helicase [K02314; EC 5.6.2.3]
* F0358_00125: DNA primase [K02316; EC 2.7.7.101]
* ssb (F0358_03715): single-stranded DNA-binding protein [K03111]
* F0358_14825: single-stranded DNA-binding protein [K03111]
* F0358_16485: single-stranded DNA-binding protein [K03111]
* rnhA (F0358_04040): ribonuclease HI [K03469; EC 3.1.26.4]
* F0358_08245: ribonuclease HII [K03470; EC 3.1.26.4]
* polA (F0358_07040): DNA polymerase I [K02335; EC 2.7.7.7]
* ligA (F0358_13645): NAD-dependent DNA ligase LigA [K01972; EC 6.5.1.2]
